Mrpl15
Organism: Rattus norvegicus (translated from human by orthology)
Identifier: A0A8I6A254

Regulation collected from pathway and interaction resources:
A0A0G2JSI8 regulates transcription of Mrpl15 [HTRIdb; PMID 20610535]
Foxp3 regulates transcription of Mrpl15 [HTRIdb; PMID 20554955]
Binding partners, no direction known: Ccndbp1 [HuRI, IntAct; PMID 21516116, 25416956, 32296183]